Lysine biosynthesis in unclassified Holdemanella (metagenomic species pangenome msp_1869)
Subsystem of Gut microbiome atlas model msp_1869, a genome-scale metabolic model of unclassified Holdemanella (metagenomic species pangenome msp_1869). It holds 9 reactions.
The model file names no subsystems; reactions are grouped by the subsystem or pathway that their identifiers have in BiGG, VMH, KEGG or MetaCyc, so a group may be only a fragment of its pathway.

reaction | equation | compartment | EC | gene rule | PMID
N6-Acetyl-LL-2,6-diaminoheptanedioate amidohydrolase | H2O + N-acetyl-LL-2,6-diaminopimelate -> Acetate + LL-2,6-Diaminopimelate | cytosol | 3.5.1.47 | - | -
N-Succinyl-LL-2,6-diaminoheptanedioate amidohydrolase | H2O + N-Succinyl-L-2,6-diaminopimelate <-> Succinate + LL-2,6-Diaminopimelate | cytosol | 3.5.1.18 | - | -
LL-2,6-Diaminoheptanedioate 2-epimerase | LL-2,6-Diaminopimelate <-> meso-2,6-Diaminopimelate | cytosol | 5.1.1.7 | - | -
UDP-N-acetylmuramoyl-L-alanyl-D-glutamate:meso-2,6- | ATP + meso-2,6-Diaminopimelate + UDP-N-acetylmuramoyl-L-alanyl-D-glutamate -> ADP + Phosphate + H+ + UDP-N-acetylmuramoyl-L-alanyl-D-gamma-glutamyl-meso-2-6-diaminopimelate | cytosol | 6.3.2.13 | - | -
UDP-N-acetylmuramoyl-L-alanyl-D-glutamyl-meso-2,6- | ATP + Ala-Ala + UDP-N-acetylmuramoyl-L-alanyl-D-gamma-glutamyl-meso-2-6-diaminopimelate -> ADP + Phosphate + H+ + UDP-N-acetylmuramoyl-L-alanyl-D-glutamyl-6-carboxy-L-lysyl-D-alanyl- D-alanine | cytosol | 6.3.2.10, 6.3.2.15 | - | -
LL-2,6-diaminoheptanedioate:2-oxoglutarate aminotransferase | 2-Oxoglutarate + LL-2,6-Diaminopimelate -> H2O + L-Glutamate + H+ + tetrahydrodipicolinate | cytosol | 2.6.1.83 | - | -
Acetyl-L,L-diaminopimelate aminotransferase | 2-Oxoglutarate + N-acetyl-LL-2,6-diaminopimelate <-> L-Glutamate + L-2-Acetamido-6-oxopimelate | cytosol | 2.6.1.- | - | -
Acetyl-CoA:L-2,3,4,5-tetrahydrodipicolinate N2-acetyltransferase | H2O + Acetyl-CoA + tetrahydrodipicolinate <-> CoA + L-2-Acetamido-6-oxopimelate | cytosol | 2.3.1.89 | - | -
2,3,4,5-Tetrahydrodipicolinate:NADP+ oxidoreductase | NADP + tetrahydrodipicolinate <-> NADPH + H+ + Dihydrodipicolinate | cytosol | 1.3.1.26 | - | -